Phenylalanine metabolism in Bacteroides sartorii (metagenomic species pangenome msp_0971)
Subsystem of Gut microbiome atlas model msp_0971, a genome-scale metabolic model of Bacteroides sartorii (metagenomic species pangenome msp_0971). It holds 6 reactions.
The model file names no subsystems; reactions are grouped by the subsystem or pathway that their identifiers have in BiGG, VMH, KEGG or MetaCyc, so a group may be only a fragment of its pathway.

- 2-Oxoglutarate + L-Phenylalanine <-> L-Glutamate + Phenylpyruvate in the cytosol. L-Phenylalanine:2-oxoglutarate aminotransferase (EC 2.6.1.1, 2.6.1.1, 2.6.1.9, 2.6.1.5, 2.6.1.57, 2.6.1.58, 2.6.1.9), no gene assigned.
- Pyruvate + Acetaldehyde <-> 4-Hydroxy-2-oxovalerate in the cytosol. 4-hydroxy-2-oxopentanoate pyruvate-lyase (EC 4.1.3.39), no gene assigned.
- S-Adenosyl-L-methionine + Caffeoyl-CoA -> S-Adenosyl-homocysteine + H+ + Feruloyl-CoA in the cytosol. S-Adenosyl-L-methionine:caffeoyl-CoA 3-O-methyltransferase (EC 2.1.1.104), no gene assigned.
- NADH + H+ + (E)-Cinnamate -> NAD + Phenylpropanoate in the cytosol. Phenylpropanoate:NAD+ delta2-oxidoreductase (EC 1.3.1.31), no gene assigned.
- ATP + CoA + PACT -> PPi + AMP + Phenylacetyl-CoA in the cytosol. Phenylacetate:CoA ligase (EC 6.2.1.30), no gene assigned.
- NADH + H+ + 3-Oxoadipyl-CoA -> NAD + (3S)-3-Hydroxyadipyl-CoA in the cytosol. (S)-3-hydroxyacyl-CoA:NAD+ oxidoreductase (EC 1.1.1.35), no gene assigned.